EMBL GEMs Carnimonas nigrificans ATCC BAA 78: Fatty acid activation
Organism: Carnimonas nigrificans ATCC BAA 78
6 reactions and 1 gene.
The model file names no subsystems; reactions are grouped by the subsystem or pathway that their identifiers have in BiGG, VMH, KEGG or MetaCyc, so a group may be only a fragment of its pathway.

- ATP + CoA + Hexadecanoate (n-C16:0) → AMP + Palmitoyl-CoA (n-C16:0CoA) + Diphosphate in the cytosol. Fatty acid  CoA ligase  hexadecanoate (EC 6.2.1.3), encoded by WP_025733672.1.
- ATP + CoA + Hexadecenoate (n-C16:1) → AMP + Hexadecenoyl-CoA (n-C16:1CoA) + Diphosphate in the cytosol. Fatty acid  CoA ligase  hexadecenoate, encoded by WP_025733672.1.
- ATP + CoA + Octadecanoate (n-C18:0) → AMP + Diphosphate + Stearoyl-CoA (n-C18:0CoA) in the cytosol. Fatty acid  CoA ligase  octadecanoate (EC 6.2.1.3), encoded by WP_025733672.1.
- ATP + CoA + Octadecenoate (n-C18:1) → AMP + Octadecenoyl-CoA (n-C18:1CoA) + Diphosphate in the cytosol. Fatty acid  CoA ligase  octadecenoate, encoded by WP_025733672.1.
- ATP + CoA + Arachidic acid → AMP + Diphosphate + Arachidyl coenzyme A in the cytosol. Fatty-acid--CoA ligase, encoded by WP_025733672.1.
- ATP + CoA + Octanoate (n-C8:0) → AMP + Octanoyl-CoA (n-C8:0CoA) + Diphosphate in the cytosol. Fatty-acid--CoA ligase (octanoate) (EC 6.2.1.3), encoded by WP_025733672.1.